NAD(P)/NADPH interconversion in Ascophyllum nodosum
Subsystem of 16bestgem Ascophyllum nodosum MALE, a genome-scale metabolic model of Ascophyllum nodosum. It holds 4 reactions and 95 genes.

reaction | equation | compartment | EC | gene rule | PMID
ATP:NAD+ 2'-phosphotransferase | NAD+ + ATP → H+ + NADP+ + ADP | cytosol | - | (A_nodosum_M_contig126_12_5) or (A_nodosum_M_contig409_21_1) or (A_nodosum_M_contig2251_10_1) or (A_nodosum_M_contig189_37_3) or (A_nodosum_M_contig192_8_4) or (A_nodosum_M_contig317_3_2) or (A_nodosum_M_contig615_14_1) or (A_nodosum_M_contig713_12_1) | -
NADH dehydrogenase (ubiquinone-8 ) | NADH [cytosol] + a ubiquinone [cytosol] + 5 H+ [cytosol] ⇌ 4 H+ [extracellular] + NAD+ [cytosol] + a ubiquinol [cytosol] | several | - | (A_nodosum_M_contig1840_7_1) or (A_nodosum_M_contig36_19_1) or (A_nodosum_M_contig4_60_1) or (A_nodosum_M_contig126_14_1) or (A_nodosum_M_contig691_1_1) or (A_nodosum_M_contig904_28_1) or (A_nodosum_M_contig847_18_1) or (A_nodosum_M_contig3945_3_1 and A_nodosum_M_contig1510_4_1 and A_nodosum_M_contig1133_23_1 and A_nodosum_M_contig2528_1_1) or (A_nodosum_M_contig1421_21_1) or (A_nodosum_M_contig483_40_1) or (A_nodosum_M_contig8914_3_1 and A_nodosum_M_contig4195_11_1) or (A_nodosum_M_contig289_34_1) or (A_nodosum_M_contig40_10_1) or (A_nodosum_M_contig1009_3_2) or (A_nodosum_M_contig50_52_1) or (A_nodosum_M_contig7911_2_1) or (A_nodosum_M_contig51_92_2) or (A_nodosum_M_contig604_42_1) or (A_nodosum_M_contig96_48_2) or (A_nodosum_M_contig407_38_2) or (A_nodosum_M_contig230_16_1) or (A_nodosum_M_contig2326_8_1 and A_nodosum_M_contig3945_6_1 and A_nodosum_M_contig3703_5_1) or (A_nodosum_M_contig483_44_1) or (A_nodosum_M_contig5162_3_1 and A_nodosum_M_contig2326_7_1 and A_nodosum_M_contig2078_10_1 and A_nodosum_M_contig2660_3_1 and A_nodosum_M_contig538_5_1 and A_nodosum_M_contig1036_33_1 and A_nodosum_M_contig501_28_1) or (A_nodosum_M_contig221_31_1) or (A_nodosum_M_contig22_19_1) or (A_nodosum_M_contig2_26_1) or (A_nodosum_M_contig838_8_1) or (A_nodosum_M_contig821_36_1) or (A_nodosum_M_contig2660_8_1 and A_nodosum_M_contig7469_11_1) or (A_nodosum_M_contig7911_1_1 and A_nodosum_M_contig483_40_1 and A_nodosum_M_contig2015_1_1) or (A_nodosum_M_contig7911_2_1 and A_nodosum_M_contig6613_2_1 and A_nodosum_M_contig4817_1_1 and A_nodosum_M_contig3239_2_1 and A_nodosum_M_contig3239_1_1 and A_nodosum_M_contig483_44_1) or (A_nodosum_M_contig3126_5_1) or (A_nodosum_M_contig4195_8_1 and A_nodosum_M_contig7469_10_1) or (A_nodosum_M_contig2326_8_1 and A_nodosum_M_contig3945_6_1 and A_nodosum_M_contig7280_2_1 and A_nodosum_M_contig3703_5_1) or (A_nodosum_M_contig5162_3_1 and A_nodosum_M_contig2326_7_1 and A_nodosum_M_contig8914_3_1 and A_nodosum_M_contig4195_11_1 and A_nodosum_M_contig2078_10_1 and A_nodosum_M_contig2660_3_1 and A_nodosum_M_contig538_5_1 and A_nodosum_M_contig1036_33_1 and A_nodosum_M_contig501_28_1) or (A_nodosum_M_contig7469_4_1 and A_nodosum_M_contig2326_3_1 and A_nodosum_M_contig3945_19_1 and A_nodosum_M_contig2807_1_1) or (A_nodosum_M_contig7469_10_1) or (A_nodosum_M_contig7469_1_1 and A_nodosum_M_contig2326_6_1 and A_nodosum_M_contig4361_11_1) or (A_nodosum_M_contig1288_6_1) or (A_nodosum_M_contig289_34_1 and A_nodosum_M_contig289_39_1) or (A_nodosum_M_contig1183_21_1 and A_nodosum_M_contig5162_5_1 and A_nodosum_M_contig2326_10_1) or (A_nodosum_M_contig7911_1_1) or (A_nodosum_M_contig4195_8_1) or (A_nodosum_M_contig2015_1_1) or (A_nodosum_M_contig2564_1_1) or (A_nodosum_M_contig1038_20_1 and A_nodosum_M_contig140_8_1 and A_nodosum_M_contig6303_8_1 and A_nodosum_M_contig3945_15_1 and A_nodosum_M_contig7469_6_1) or (A_nodosum_M_contig4817_1_1 and A_nodosum_M_contig3239_2_1) or (A_nodosum_M_contig2660_8_1 and A_nodosum_M_contig2564_1_1 and A_nodosum_M_contig7469_11_1 and A_nodosum_M_contig555_1_1) or (A_nodosum_M_contig2_26_1 and A_nodosum_M_contig4_134_4) or (A_nodosum_M_contig4779_5_1 and A_nodosum_M_contig787_21_1) or (A_nodosum_M_contig1394_1_1) or (A_nodosum_M_contig7469_1_1 and A_nodosum_M_contig2326_6_1 and A_nodosum_M_contig1288_6_1 and A_nodosum_M_contig4361_11_1 and A_nodosum_M_contig1840_7_1) or (A_nodosum_M_contig2326_3_1 and A_nodosum_M_contig2807_1_1) or (A_nodosum_M_contig53_35_1) or (A_nodosum_M_contig1022_18_1) or (A_nodosum_M_contig3945_3_1 and A_nodosum_M_contig5162_5_1 and A_nodosum_M_contig2528_1_1 and A_nodosum_M_contig1133_23_1 and A_nodosum_M_contig1183_21_1 and A_nodosum_M_contig1510_4_1 and A_nodosum_M_contig2326_10_1) or (A_nodosum_M_contig4_134_4) or (A_nodosum_M_contig6613_2_1) or (A_nodosum_M_contig2130_8_1 and A_nodosum_M_contig5162_1_1) or (A_nodosum_M_contig7911_1_1 and A_nodosum_M_contig2015_1_1) or (A_nodosum_M_contig1601_2_1) or (A_nodosum_M_contig226_31_4) or (A_nodosum_M_contig7280_2_1) | -
NADH kinase | NADH + ATP → H+ + NADPH + ADP | cytosol | - | (A_nodosum_M_contig409_21_1) or (A_nodosum_M_contig2251_10_1) | -
NADPH:NAD+ oxidoreductase (B-specific) | NAD+ + NADPH ⇌ NADH + NADP+ | cytosol | - | (A_nodosum_M_contig50_42_7) or (A_nodosum_M_contig416_56_2) or (A_nodosum_M_contig179_11_1) or (A_nodosum_M_contig706_12_1) or (A_nodosum_M_contig361_8_6) | -

Genes: A_nodosum_M_contig126_12_5, A_nodosum_M_contig409_21_1, A_nodosum_M_contig2251_10_1, A_nodosum_M_contig189_37_3, A_nodosum_M_contig192_8_4, A_nodosum_M_contig317_3_2, A_nodosum_M_contig615_14_1, A_nodosum_M_contig713_12_1, A_nodosum_M_contig1840_7_1, A_nodosum_M_contig36_19_1, A_nodosum_M_contig4_60_1, A_nodosum_M_contig126_14_1, A_nodosum_M_contig691_1_1, A_nodosum_M_contig904_28_1, A_nodosum_M_contig847_18_1, A_nodosum_M_contig3945_3_1, A_nodosum_M_contig1510_4_1, A_nodosum_M_contig1133_23_1, A_nodosum_M_contig2528_1_1, A_nodosum_M_contig1421_21_1, A_nodosum_M_contig483_40_1, A_nodosum_M_contig8914_3_1, A_nodosum_M_contig4195_11_1, A_nodosum_M_contig289_34_1, A_nodosum_M_contig40_10_1, A_nodosum_M_contig1009_3_2, A_nodosum_M_contig50_52_1, A_nodosum_M_contig7911_2_1, A_nodosum_M_contig51_92_2, A_nodosum_M_contig604_42_1, A_nodosum_M_contig96_48_2, A_nodosum_M_contig407_38_2, A_nodosum_M_contig230_16_1, A_nodosum_M_contig2326_8_1, A_nodosum_M_contig3945_6_1, A_nodosum_M_contig3703_5_1, A_nodosum_M_contig483_44_1, A_nodosum_M_contig5162_3_1, A_nodosum_M_contig2326_7_1, A_nodosum_M_contig2078_10_1, A_nodosum_M_contig2660_3_1, A_nodosum_M_contig538_5_1, A_nodosum_M_contig1036_33_1, A_nodosum_M_contig501_28_1, A_nodosum_M_contig221_31_1, A_nodosum_M_contig22_19_1, A_nodosum_M_contig2_26_1, A_nodosum_M_contig838_8_1, A_nodosum_M_contig821_36_1, A_nodosum_M_contig2660_8_1, A_nodosum_M_contig7469_11_1, A_nodosum_M_contig7911_1_1, A_nodosum_M_contig2015_1_1, A_nodosum_M_contig6613_2_1, A_nodosum_M_contig4817_1_1, A_nodosum_M_contig3239_2_1, A_nodosum_M_contig3239_1_1, A_nodosum_M_contig3126_5_1, A_nodosum_M_contig4195_8_1, A_nodosum_M_contig7469_10_1, A_nodosum_M_contig7280_2_1, A_nodosum_M_contig7469_4_1, A_nodosum_M_contig2326_3_1, A_nodosum_M_contig3945_19_1, A_nodosum_M_contig2807_1_1, A_nodosum_M_contig7469_1_1, A_nodosum_M_contig2326_6_1, A_nodosum_M_contig4361_11_1, A_nodosum_M_contig1288_6_1, A_nodosum_M_contig289_39_1, A_nodosum_M_contig1183_21_1, A_nodosum_M_contig5162_5_1, A_nodosum_M_contig2326_10_1, A_nodosum_M_contig2564_1_1, A_nodosum_M_contig1038_20_1, A_nodosum_M_contig140_8_1, A_nodosum_M_contig6303_8_1, A_nodosum_M_contig3945_15_1, A_nodosum_M_contig7469_6_1, A_nodosum_M_contig555_1_1, A_nodosum_M_contig4_134_4, A_nodosum_M_contig4779_5_1, A_nodosum_M_contig787_21_1, A_nodosum_M_contig1394_1_1, A_nodosum_M_contig53_35_1, A_nodosum_M_contig1022_18_1, A_nodosum_M_contig2130_8_1, A_nodosum_M_contig5162_1_1, A_nodosum_M_contig1601_2_1, A_nodosum_M_contig226_31_4, A_nodosum_M_contig50_42_7, A_nodosum_M_contig416_56_2, A_nodosum_M_contig179_11_1, A_nodosum_M_contig706_12_1, A_nodosum_M_contig361_8_6